# Nucleotide metabolism > deoxynucleotides > biosynthesis > ribonucleoside-diphosphate reductase heterodimer > small subunit

Organism: Zostera marina
Source: MapMan bin assignment (PLAZA 5.0)

Genes assigned to this bin (2):
- Zosma05g09940
- Zosma05g10010

Identifier: 6.3.1.1.2
Parent bin: Nucleotide metabolism > deoxynucleotides > biosynthesis > ribonucleoside-diphosphate reductase heterodimer
